L-lysine biosynthesis via AAA pathway in Haloferax mediterranei ATCC 33500

Class: Amino-acid biosynthesis. Proteins placed by automatic annotation (unreviewed entries).

Sub-pathway: L-lysine from L-alpha-aminoadipate (Thermus route)
Step 2 of 5: [amino-group carrier protein]-L-2-aminoadipate 6-kinase (EC 2.7.2.17); [amino-group carrier protein]-L-glutamate 6-kinase (EC 2.7.2.19). Genes: lysZ (C439_10170, I3R0M8)
  [amino-group carrier protein]-C-terminal-N-(1,4-dicarboxybutan-1-yl)-L-glutamine + ATP = [amino-group carrier protein]-C-terminal-N-(1-carboxy-5-phosphooxy-5-oxopentan-1-yl)-L-glutamine + ADP [RHEA:41944]
  [amino-group carrier protein]-C-terminal-gamma-(L-glutamyl)-L-glutamate + ATP = [amino-group carrier protein]-C-terminal-gamma-(5-phospho-L-glutamyl)-L-glutamate + ADP [RHEA:52632]
Step 3 of 5: [amino-group carrier protein]-6-phospho-L-2-aminoadipate reductase (EC 1.2.1.103); [amino-group carrier protein]-5-phospho-L-glutamate reductase (EC 1.2.1.106). Genes: argC (C439_10165, I3R0M9)
  [amino-group carrier protein]-C-terminal-N-(1-carboxy-5-oxopentan-1-yl)-L-glutamine + phosphate + NADP(+) = [amino-group carrier protein]-C-terminal-N-(1-carboxy-5-phosphooxy-5-oxopentan-1-yl)-L-glutamine + NADPH + H(+) [RHEA:41948]
  [amino-group carrier protein]-C-terminal-gamma-(L-glutamyl-5-semialdehyde)-L-glutamate + phosphate + NADP(+) = [amino-group carrier protein]-C-terminal-gamma-(5-phospho-L-glutamyl)-L-glutamate + NADPH + H(+) [RHEA:52668]
Step 4 of 5: [amino group carrier protein]-gamma-(L-lysyl)-L-glutamate aminotransferase (EC 2.6.1.118); [amino-group carrier protein]-gamma-(L-ornithyl)-L-glutamate aminotransferase (EC 2.6.1.124). Genes: lysJ (C439_10175, I3R0M7)
  [amino-group carrier protein]-C-terminal-gamma-(L-lysyl)-L-glutamate + 2-oxoglutarate = [amino-group carrier protein]-C-terminal-N-(1-carboxy-5-oxopentan-1-yl)-L-glutamine + L-glutamate [RHEA:41952]
  [amino-group carrier protein]-C-terminal-gamma-(L-ornithyl)-L-glutamate + 2-oxoglutarate = [amino-group carrier protein]-C-terminal-gamma-(L-glutamyl-5-semialdehyde)-L-glutamate + L-glutamate [RHEA:52672]
Step 5 of 5: [amino group carrier protein]-lysine hydrolase (EC 3.5.1.130); [amino group carrier protein]-ornithine hydrolase (EC 3.5.1.132). Genes: lysK (C439_10180, I3R0M6)
  [amino-group carrier protein]-C-terminal-gamma-(L-lysyl)-L-glutamate + H2O = [amino-group carrier protein]-C-terminal-L-glutamate + L-lysine [RHEA:48684]
  [amino-group carrier protein]-C-terminal-gamma-(L-ornithyl)-L-glutamate + H2O = [amino-group carrier protein]-C-terminal-L-glutamate + L-ornithine [RHEA:52676]
